One subsystem of EMBL GEMs Pedobacter glucosidilyticus DSM 23534, a genome-scale metabolic model of Pedobacter glucosidilyticus DSM 23534: 35 reactions and 20 genes.
The model file names no subsystems; reactions are grouped by the subsystem or pathway that their identifiers have in BiGG, VMH, KEGG or MetaCyc, so a group may be only a fragment of its pathway.

1. Acetaldehyde reversible transport
   Acetaldehyde [extracellular space] <-> Acetaldehyde [cytosol]
   Genes: none (spontaneous)

2. 2 oxoglutarate reversible transport via symport
   2-Oxoglutarate [extracellular space] + H+ [extracellular space] <-> 2-Oxoglutarate [cytosol] + H+ [cytosol]
   Genes: WP_026902655.1 or WP_051291032.1

3. L alanine reversible transport via proton symport
   L-Alanine [extracellular space] + H+ [extracellular space] <-> L-Alanine [cytosol] + H+ [cytosol]
   Genes: WP_026904632.1

4. D arabinose reversible transport
   D Arabinose [extracellular space] <-> D Arabinose [cytosol]

5. L arganine reversible transport via proton symport
   L-Arginine [extracellular space] + H+ [extracellular space] -> L-Arginine [cytosol] + H+ [cytosol]
   Genes: WP_026904349.1

6. Aspartate transport via proton symport (2 H)
   L-Aspartate [extracellular space] + 2 H+ [extracellular space] -> L-Aspartate [cytosol] + 2 H+ [cytosol]
   Genes: WP_026903108.1

7. Benzoate transport (diffusion)
   Benzoate [extracellular space] <-> Benzoate [cytosol]
   Genes: none (spontaneous)

8. Choline transport via proton symport
   Choline [extracellular space] + H+ [extracellular space] <-> Choline [cytosol] + H+ [cytosol]

9. CO2 transporter via diffusion
   CO2 [extracellular space] <-> CO2 [cytosol]
   Genes: none (spontaneous)

10. Deoxycytidine transport in via proton symport
   Deoxycytidine [extracellular space] + H+ [extracellular space] -> Deoxycytidine [cytosol] + H+ [cytosol]
   Genes: WP_026904869.1

11. Ethanolamine transport via diffusion  extracellular
   Ethanolamine [extracellular space] <-> Ethanolamine [cytosol]

12. L-fucose transport via proton symport
   L-Fucose [extracellular space] + H+ [extracellular space] <-> L-Fucose [cytosol] + H+ [cytosol]
   Genes: WP_026905095.1

13. Fumarate transport via proton symport (2 H)
   Fumarate [extracellular space] + 2 H+ [extracellular space] -> Fumarate [cytosol] + 2 H+ [cytosol]
   Genes: WP_026903108.1

14. D-glucose transport in via proton symport
   D-Glucose [extracellular space] + H+ [extracellular space] -> D-Glucose [cytosol] + H+ [cytosol]
   Genes: WP_026903332.1

15. Glycolate transport via proton symport, reversible
   Glycolate [extracellular space] + H+ [extracellular space] <-> Glycolate [cytosol] + H+ [cytosol]

16. H2O transport via diffusion
   H2O [extracellular space] <-> H2O [cytosol]
   Genes: none (spontaneous)

17. H2St
   Hydrogen sulfide [extracellular space] <-> Hydrogen sulfide [cytosol]
   Genes: none (spontaneous)

18. Potassium reversible transport  via proton symport
   H+ [extracellular space] + Potassium [extracellular space] -> H+ [cytosol] + Potassium [cytosol]
   Genes: WP_026904837.1

19. Lactose transport via proton symport
   H+ [extracellular space] + Lactose [extracellular space] <-> H+ [cytosol] + Lactose [cytosol]

20. Malate transport via proton symport (2 H)
   2 H+ [extracellular space] + L-Malate [extracellular space] -> 2 H+ [cytosol] + L-Malate [cytosol]
   Genes: WP_026903108.1

21. Sodium proton antiporter  HNA is 11
   Sodium [cytosol] + H+ [extracellular space] -> H+ [cytosol] + Sodium [extracellular space]
   Genes: WP_026903165.1 or WP_026903722.1 or WP_026904837.1

22. Ammonia reversible transport
   Ammonium [extracellular space] <-> Ammonium [cytosol]
   Genes: WP_026903778.1 or WP_026903933.1 (can also be spontaneous)

23. NMN permease
   NMN [extracellular space] -> NMN [cytosol]
   Genes: WP_026902795.1

24. O2 transport  diffusion
   O2 [extracellular space] <-> O2 [cytosol]
   Genes: none (spontaneous)

25. Phosphate reversible transport via symport
   H+ [extracellular space] + Phosphate [extracellular space] <-> H+ [cytosol] + Phosphate [cytosol]
   Genes: WP_026902824.1

26. Pantothenate sodium symporter
   Sodium [extracellular space] + (R)-Pantothenate [extracellular space] <-> Sodium [cytosol] + (R)-Pantothenate [cytosol]
   Genes: WP_026903139.1

27. L proline reversible transport via proton symport
   H+ [extracellular space] + L-Proline [extracellular space] <-> H+ [cytosol] + L-Proline [cytosol]
   Genes: WP_026902655.1

28. Putrescine/ornithine antiporter
   Ornithine [cytosol] + Putrescine [extracellular space] <-> Putrescine [cytosol] + Ornithine [extracellular space]
   Genes: WP_036691471.1

29. Pyridoxine transport via diffusion
   Pyridoxine [extracellular space] <-> Pyridoxine [cytosol]

30. SO4t4 2
   2 Sodium [extracellular space] + Sulfate [extracellular space] -> 2 Sodium [cytosol] + Sulfate [cytosol]
   Genes: WP_026903574.1

31. Spermidine transport out via proton antiport
   Spermidine [cytosol] + H+ [extracellular space] -> H+ [cytosol] + Spermidine [extracellular space]
   Genes: WP_026904043.1

32. Succinate transport via proton symport (2 H)
   2 H+ [extracellular space] + Succinate [extracellular space] -> 2 H+ [cytosol] + Succinate [cytosol]
   Genes: WP_026903108.1

33. Succinate transport via proton symport
   H+ [extracellular space] + Succinate [extracellular space] <-> H+ [cytosol] + Succinate [cytosol]
   Genes: WP_026903585.1

34. Uridine transport in via proton symport
   H+ [extracellular space] + Uridine [extracellular space] -> H+ [cytosol] + Uridine [cytosol]
   Genes: WP_026904869.1

35. Xanthosine transport in via proton symport
   H+ [extracellular space] + Xanthosine [extracellular space] <-> H+ [cytosol] + Xanthosine [cytosol]

Genes: WP_026902655.1, WP_051291032.1, WP_026904632.1, WP_026904349.1, WP_026903108.1, WP_026904869.1, WP_026905095.1, WP_026903332.1, WP_026904837.1, WP_026903165.1, WP_026903722.1, WP_026903778.1, WP_026903933.1, WP_026902795.1, WP_026902824.1, WP_026903139.1, WP_036691471.1, WP_026903574.1, WP_026904043.1, WP_026903585.1

Subsystem: Transport, extracellular